A KEGG organism pathway
Organism: Pontivivens ytuae (Prokaryotes > Bacteria > Alphaproteobacteria > Pontivivens)
Genes are placed on KEGG's reference pathway by orthology. The organism may not use every step.

## Genes
- secY (I0K15_11745): preprotein translocase subunit SecY [K03076]
- secE (I0K15_11575): preprotein translocase subunit SecE [K03073]
- secG (I0K15_18845): preprotein translocase subunit SecG [K03075]
- secD (I0K15_00770): protein translocase subunit SecD [K03072]
- secF (I0K15_00765): protein translocase subunit SecF [K03074]
- yajC (I0K15_00775): preprotein translocase subunit YajC [K03210]
- yidC (I0K15_05785): membrane protein insertase YidC [K03217]
- I0K15_00100: hypothetical protein [K03070; EC 7.4.2.8]
- secA (I0K15_06495): preprotein translocase subunit SecA [K03070; EC 7.4.2.8]
- secB (I0K15_09290): protein-export chaperone SecB [K03071]
- ffh (I0K15_13915): signal recognition particle protein [K03106; EC 3.6.5.4]
- ffs (I0K15_04600): signal recognition particle sRNA small type [K01983]
- ftsY (I0K15_03420): signal recognition particle-docking protein FtsY [K03110]
- tatA (I0K15_00930): twin-arginine translocase TatA/TatE family subunit [K03116]
- tatB (I0K15_00925): twin-arginine translocase subunit TatB [K03117]
- tatC (I0K15_00920): twin-arginine translocase subunit TatC [K03118]
- lepB (I0K15_01185): signal peptidase I [K03100; EC 3.4.21.89]
- I0K15_08450: signal peptidase II [K03101; EC 3.4.23.36]

The pathway described above: Protein export - Pontivivens ytuae
KEGG pathway poz03060
Class: Genetic Information Processing > Folding, sorting and degradation
